# Naphthalene degradation - Streptomyces pluripotens
KEGG pathway splu00626
Organism: Streptomyces pluripotens (Prokaryotes > Bacteria > Actinomycetota > Streptomyces)
Projected from a reference pathway through KEGG orthologs, so not all of it need apply to this organism.
Class: Metabolism > Xenobiotics biodegradation and metabolism

Reactions:
1-Hydroxymethylnaphthalene => 1-Naphthaldehyde. 1-Hydroxymethylnaphthalene + NAD+ <=> 1-Naphthaldehyde + NADH + H+ (R06917, EC 1.1.1.1). Catalysed by S-(hydroxymethyl)glutathione dehydrogenase / alcohol dehydrogenase: LK06_005355, LK06_008435; acetaldehyde dehydrogenase / alcohol dehydrogenase: LK06_029180; alcohol dehydrogenase, propanol-preferring: LK06_000185.
(2-Naphthyl)methanol => 2-Naphthaldehyde. (2-Naphthyl)methanol + NAD+ <=> 2-Naphthaldehyde + NADH + H+ (R06927, EC 1.1.1.1). Catalysed by S-(hydroxymethyl)glutathione dehydrogenase / alcohol dehydrogenase: LK06_005355, LK06_008435; acetaldehyde dehydrogenase / alcohol dehydrogenase: LK06_029180; alcohol dehydrogenase, propanol-preferring: LK06_000185.
